Organism: Quinqueserialis quinqueserialis. Proteins placed by automatic annotation (unreviewed entries).

Other members. Genes: COX1 (A0A8E5CEE8)

Pathway: oxidative phosphorylation (energy metabolism) in Quinqueserialis quinqueserialis.
